One subsystem of EMBL GEMs Thermus arciformis CGMCC 1 6992, a genome-scale metabolic model of Thermus arciformis CGMCC 1 6992: 22 reactions and 12 genes.
The model file names no subsystems; reactions are grouped by the subsystem or pathway that their identifiers have in BiGG, VMH, KEGG or MetaCyc, so a group may be only a fragment of its pathway.

1. L alanine reversible transport via proton symport
   L-Alanine [extracellular space] + H+ [extracellular space] ⇌ L-Alanine [cytosol] + H+ [cytosol]
   Genes: WP_093005116.1

2. Alanine-Sodium symporter
   L-Alanine [extracellular space] + Sodium [extracellular space] → L-Alanine [cytosol] + Sodium [cytosol]
   Genes: WP_093005116.1

3. CO2 transporter via diffusion
   CO2 [extracellular space] ⇌ CO2 [cytosol]
   Genes: none (spontaneous)

4. M-diaminopimelic acid ABC transport
   ATP [cytosol] + H2O [cytosol] + Meso-2,6-Diaminoheptanedioate [extracellular space] → Meso-2,6-Diaminoheptanedioate [cytosol] + ADP [cytosol] + H+ [cytosol] + Phosphate [cytosol]

5. Deoxyribose transport via ABC system
   ATP [cytosol] + H2O [cytosol] + Deoxyribose [extracellular space] → ADP [cytosol] + H+ [cytosol] + Phosphate [cytosol] + Deoxyribose [cytosol]

6. Ethanolamine transport via diffusion  extracellular
   Ethanolamine [extracellular space] ⇌ Ethanolamine [cytosol]

7. Glycine reversible transport via proton symport
   Glycine [extracellular space] + H+ [extracellular space] ⇌ Glycine [cytosol] + H+ [cytosol]
   Genes: WP_093005116.1

8. H2O transport via diffusion
   H2O [extracellular space] ⇌ H2O [cytosol]
   Genes: none (spontaneous)

9. H2St
   Hydrogen sulfide [extracellular space] ⇌ Hydrogen sulfide [cytosol]
   Genes: none (spontaneous)

10. Potassium reversible transport  via proton symport
   H+ [extracellular space] + Potassium [extracellular space] → H+ [cytosol] + Potassium [cytosol]
   Genes: WP_093008227.1

11. Lactose transport via proton symport
   H+ [extracellular space] + Lactose [extracellular space] ⇌ H+ [cytosol] + Lactose [cytosol]

12. L lactate reversible transport via proton symport
   H+ [extracellular space] + L-Lactate [extracellular space] ⇌ H+ [cytosol] + L-Lactate [cytosol]
   Genes: WP_093007914.1

13. Maltotetraose transport via ABC system, EC 3.6.3
   ATP [cytosol] + H2O [cytosol] + Maltotetraose [extracellular space] → ADP [cytosol] + H+ [cytosol] + Maltotetraose [cytosol] + Phosphate [cytosol]
   Genes: WP_093008487.1 and WP_093008488.1 and WP_093008489.1

14. Mannose-6-phosphate transport via phosphate antiport
   2 Phosphate [cytosol] + D-Mannose 6-phosphate [extracellular space] → D-Mannose 6-phosphate [cytosol] + 2 Phosphate [extracellular space]

15. Sodium proton antiporter  HNA is 11
   Sodium [cytosol] + H+ [extracellular space] → H+ [cytosol] + Sodium [extracellular space]
   Genes: WP_093005464.1 or WP_093008368.1

16. Ammonia reversible transport
   Ammonium [extracellular space] ⇌ Ammonium [cytosol]
   Genes: WP_093008118.1 (can also be spontaneous)

17. O2 transport  diffusion
   O2 [extracellular space] ⇌ O2 [cytosol]
   Genes: none (spontaneous)

18. Pantothenate reversible transport via proton symport
   H+ [extracellular space] + (R)-Pantothenate [extracellular space] ⇌ H+ [cytosol] + (R)-Pantothenate [cytosol]
   Genes: WP_093005822.1

19. Pyruvate transport in via proton symport
   H+ [extracellular space] + Pyruvate [extracellular space] ⇌ H+ [cytosol] + Pyruvate [cytosol]
   Genes: WP_093007914.1

20. Spermidine transport out via proton antiport
   Spermidine [cytosol] + H+ [extracellular space] → H+ [cytosol] + Spermidine [extracellular space]
   Genes: WP_093007808.1

21. Uracil transport via facilated diffusion
   Uracil [extracellular space] ⇌ Uracil [cytosol]
   Genes: WP_093005235.1

22. Urea transport via facilitate diffusion
   Urea [extracellular space] ⇌ Urea [cytosol]

Subsystem: Transport, extracellular